# One carbon pool by folate - Ferriphaselus amnicola
KEGG pathway fam00670
Organism: Ferriphaselus amnicola (Prokaryotes > Bacteria > Betaproteobacteria > Ferriphaselus)
Derived from the reference map by orthology, which does not show that the pathway is active here.
Only part of this genome's gene assignments is listed here.
Class: Metabolism > Metabolism of cofactors and vitamins

Reactions
  Tetrahydrofolate <=> 5,10-Methylenetetrahydrofolate. 5,10-Methylenetetrahydrofolate + Glycine + H2O <=> Tetrahydrofolate + L-Serine (R00945, EC 2.1.2.1). Catalysed by glycine hydroxymethyltransferase: OYT1_ch1689.
  L-Methionine => S-Adenosyl-L-methionine. Orthophosphate + Diphosphate + S-Adenosyl-L-methionine <=> ATP + L-Methionine + H2O (R00177, EC 2.5.1.6). Catalysed by S-adenosylmethionine synthetase: OYT1_ch2617.
  5-Methyltetrahydrofolate <=> Tetrahydrofolate. 5-Methyltetrahydrofolate + L-Homocysteine <=> Tetrahydrofolate + L-Methionine (R00946, EC 2.1.1.13). Catalysed by 5-methyltetrahydrofolate--homocysteine methyltransferase: OYT1_ch2523.
  Tetrahydrofolate <=> 5,10-Methylenetetrahydrofolate. [Protein]-S8-aminomethyldihydrolipoyllysine + Tetrahydrofolate <=> Dihydrolipoylprotein + 5,10-Methylenetetrahydrofolate + Ammonia (R04125, EC 2.1.2.10). Catalysed by glycine cleavage system T protein (aminomethyltransferase): OYT1_ch0008.
  5,10-Methylenetetrahydrofolate <=> Dihydrofolate. dUMP + 5,10-Methylenetetrahydrofolate <=> Dihydrofolate + dTMP (R02101, EC 2.1.1.45). Catalysed by thymidylate synthase: OYT1_ch2675.
  5,10-Methenyltetrahydrofolate => Folinic acid. Folinic acid <=> 5,10-Methenyltetrahydrofolate + H2O (R02300, EC 2.1.2.10). Catalysed by glycine cleavage system T protein (aminomethyltransferase): OYT1_ch0008.
  Folinic acid => 5,10-Methenyltetrahydrofolate. ATP + Folinic acid + H+ <=> ADP + Orthophosphate + 5,10-Methenyltetrahydrofolate (R02301, EC 6.3.3.2). Catalysed by 5-formyltetrahydrofolate cyclo-ligase: OYT1_ch2508.
  5,10-Methenyltetrahydrofolate => Tetrahydrofolate. 5'-Phosphoribosylglycinamide + 5,10-Methenyltetrahydrofolate + H2O <=> 5'-Phosphoribosyl-N-formylglycinamide + Tetrahydrofolate (R04326, EC 2.1.2.2). Catalysed by phosphoribosylglycinamide formyltransferase 1: OYT1_ch2116.
  10-Formyltetrahydrofolate <=> Tetrahydrofolate. 10-Formyltetrahydrofolate + 5'-Phosphoribosylglycinamide <=> Tetrahydrofolate + 5'-Phosphoribosyl-N-formylglycinamide (R04325, EC 2.1.2.2). Catalysed by phosphoribosylglycinamide formyltransferase 1: OYT1_ch2116.
  10-Formyltetrahydrofolate <=> Tetrahydrofolate. 10-Formyltetrahydrofolate + 1-(5'-Phosphoribosyl)-5-amino-4-imidazolecarboxamide <=> Tetrahydrofolate + 1-(5'-Phosphoribosyl)-5-formamido-4-imidazolecarboxamide (R04560, EC 2.1.2.3). Catalysed by phosphoribosylaminoimidazolecarboxamide formyltransferase / IMP cyclohydrolase: OYT1_ch0312.

Other genes on the map
  OYT1_ch2426: dihydrolipoyl dehydrogenase [K00382; EC 1.8.1.4]
